Organism: Hordeum vulgare
Source: MapMan bin assignment (PLAZA 5.0)

Genes assigned to this bin (1):
- Horvu_MOREX_2H01G179000

MapMan bin: Chromatin organisation > post-translational histone modification > histone phosphorylation > protein kinase (Haspin)
Identifier: 12.3.5.3
Parent bin: Chromatin organisation > post-translational histone modification > histone phosphorylation
